Organism: Cognatishimia activa ECT2AJA-044, genome GCF_017798205.1 (Alphaproteobacteria); 12 of 12 orthologous groups of one pathway present.

- ModA, ABC-type molybdate transport system, periplasmic component (COG0725): HZ995_RS01160 (WP_209356873.1, 239 aa)
- ModB, ABC-type molybdate transport system, permease component (COG4149): HZ995_RS01155 (WP_209356872.1, 234 aa)
- ModC, ABC-type molybdate transport system, ATPase component (COG4148): HZ995_RS01150 (WP_209356871.1, 361 aa)
- MoaA, GTP 3',8-cyclase MoaA (COG2896; EC 4.1.99.22): HZ995_RS15665 (WP_209356582.1, 334 aa)
  GTP + AH2 + S-adenosyl-L-methionine = (8S)-3',8-cyclo-7,8-dihydroguanosine 5'-triphosphate + 5'-deoxyadenosine + L-methionine + A + H(+)
- MoaC, Molybdenum cofactor biosynthesis enzyme MoaC (COG0315; EC 4.6.1.17): HZ995_RS13345 (WP_209356160.1, 160 aa)
  (8S)-3',8-cyclo-7,8-dihydroguanosine 5'-triphosphate = cyclic pyranopterin phosphate + diphosphate
- MoaE, Molybdopterin synthase catalytic subunit MoaE (COG0314; EC 2.8.1.12): HZ995_RS03995 (WP_209357392.1, 147 aa)
  2 [molybdopterin-synthase sulfur-carrier protein]-C-terminal-Gly-aminoethanethioate + cyclic pyranopterin phosphate + H2O = molybdopterin + 2 [molybdopterin-synthase sulfur-carrier protein]-C-terminal Gly-Gly + 2 H(+)
- MoaD, Molybdopterin synthase sulfur carrier subunit MoaD (COG1977; EC 2.8.1.12): HZ995_RS04000 (WP_209357393.1, 81 aa)
  2 [molybdopterin-synthase sulfur-carrier protein]-C-terminal-Gly-aminoethanethioate + cyclic pyranopterin phosphate + H2O = molybdopterin + 2 [molybdopterin-synthase sulfur-carrier protein]-C-terminal Gly-Gly + 2 H(+)
- MobA, Molybdopterin-guanine dinucleotide biosynthesis protein A (COG0746; EC 2.7.7.77): HZ995_RS03850 (WP_209357365.1, 204 aa)
  Mo-molybdopterin + GTP + H(+) = Mo-molybdopterin guanine dinucleotide + diphosphate
- MobB, Molybdopterin-guanine dinucleotide biosynthesis adapter protein (COG1763): HZ995_RS03845 (WP_209357364.1, 166 aa)
- ThiF, Molybdopterin biosynthesis adenylyltransferase (COG0476; EC 2.7.7.80): HZ995_RS03445 (WP_209357287.1, 349 aa), HZ995_RS08935 (WP_245168626.1, 332 aa)
  [molybdopterin-synthase sulfur-carrier protein]-C-terminal Gly-Gly + ATP + H(+) = [molybdopterin-synthase sulfur-carrier protein]-C-terminal Gly-Gly-AMP + diphosphate
- MoeA, Molybdopterin Mo-transferase (COG0303; EC 2.10.1.1): HZ995_RS03840 (WP_209357363.1, 418 aa), HZ995_RS13340 (WP_209356159.1, 391 aa)
  adenylyl-molybdopterin + molybdate = Mo-molybdopterin + AMP + H(+)
- MoaB, Molybdopterin adenylyltransferase MoaB/MogA (COG0521; EC 2.7.7.75): HZ995_RS03920 (WP_209357377.1, 182 aa)
  molybdopterin + ATP + H(+) = adenylyl-molybdopterin + diphosphate

Pathway or system: Molybdopterin biosynthesis.
